Organism: Conyzicola lurida. Proteins placed by automatic annotation (unreviewed entries).

Member: glycine hydroxymethyltransferase (EC 2.1.2.1). Genes: glyA (HD599_000264, A0A841AJQ5)
  (6R)-5,10-methylene-5,6,7,8-tetrahydrofolate + glycine + H2O = (6S)-5,6,7,8-tetrahydrofolate + L-serine [RHEA:15481]
Member: methylenetetrahydrofolate reductase (NADH) (EC 1.5.1.54); methylenetetrahydrofolate reductase [NAD(P)H] (EC 1.5.1.20). Genes: HD599_001153 (A0A841AG91)
  (6S)-5-methyl-5,6,7,8-tetrahydrofolate + NAD(+) = (6R)-5,10-methylene-5,6,7,8-tetrahydrofolate + NADH + H(+) [RHEA:19821]
Member: methylenetetrahydrofolate dehydrogenase (NADP(+)) (EC 1.5.1.5); methenyltetrahydrofolate cyclohydrolase (EC 3.5.4.9). Genes: folD (HD599_000265, A0A841AIX3)
  (6R)-5,10-methylene-5,6,7,8-tetrahydrofolate + NADP(+) = (6R)-5,10-methenyltetrahydrofolate + NADPH [RHEA:22812]
  (6R)-5,10-methenyltetrahydrofolate + H2O = (6R)-10-formyltetrahydrofolate + H(+) [RHEA:23700]

Pathway: tetrahydrofolate interconversion (one-carbon metabolism) in Conyzicola lurida.
